Pyruvate metabolism in Parenemella sanctibonifatiensis
Subsystem of 2016505.3 (emmamglass/ProbioticsAndWomensHealth), a genome-scale metabolic model of Parenemella sanctibonifatiensis. It holds 11 reactions and 17 genes.
The model file names no subsystems; reactions are grouped by the subsystem or pathway that their identifiers have in BiGG, VMH, KEGG or MetaCyc, so a group may be only a fragment of its pathway.
Gene identifiers with a prefix, such as stem:CLM74_04540, appear to be sequence matches in KEGG and can belong to other species.

1. Glyoxalase Ii (rxn33079_c), EC 3.1.2.6
   (R)-S-Lactoylglutathione + H2O ⇌ D-Lactate + GSH + H+  (cytosol)
   Genes: stem:CLM74_04540 or haxi:HAALTHF_35130n or amy:ADJ76_00900 or srn:A4G23_00261

2. (R)-S-Lactoylglutathione methylglyoxal-lyase (isomerizing) (rxn38132_c), EC 4.4.1.5
   (R)-S-Lactoylglutathione ⇌ 2-Oxopropanal + GSH  (cytosol)
   Genes: bae:BATR1942_12110 or ams:AMIS_34540

3. D-Lactaldehyde Dehydrogenase (rxn33207_c), EC 1.1.1.21, 1.1.1.78, 1.1.1.79
   D-Lactaldehyde + NAD ⇌ NADH + H+ + 2-Oxopropanal  (cytosol)
   Genes: arw:MB46_09420

4. Lactate Racemase (rxn01057_c), EC 5.1.2.1
   L-Lactate ⇌ D-Lactate  (cytosol)
   Genes: flh:EJ997_03650

5. 'malic' enzyme (rxn37872_c), EC 1.1.1.38, 1.1.1.39
   NAD + L-Malate ⇌ NADH + CO2 + Pyruvate  (cytosol)
   Genes: orz:FNH13_03555 or rca:Rcas_2490

6. NTP:pyruvate O2-phosphotransferase (rxn01667_c), EC 2.7.1.40
   NTP + Pyruvate ⇌ NDP + Phosphoenolpyruvate + H+  (cytosol)
   Genes: tes:BW730_07765

7. L-Lactate Dehydrogenase (Ferricytochrome) (rxn35452_c), EC 1.1.2.3
   2 Cytochrome c3+ + L-Lactate ⇌ Pyruvate + 2 H+ + 2 Cytochrome c2+  (cytosol)
   Genes: spiu:SPICUR_03650 or cgq:CGLAR1_14035

8. Pyruvate:Ubiquinone Oxidoreductase (rxn02253_c), EC 1.2.5.1
   Ferricytochrome b1 + H2O + Pyruvate ⇌ Ferrocytochrome b1 + CO2 + Acetate + 2 H+  (cytosol)
   Genes: ach:Achl_0720

9. Acetyl-CoA:propanoate CoA-transferase (rxn00677_c), EC 2.8.3.1
   Propionate + Acetyl-CoA ⇌ Acetate + Propionyl-CoA  (cytosol)
   Genes: tep:TepRe1_1826 or rav:AAT18_03110

10. ATP:acetate adenylyltransferase (rxn32413_c), EC 6.2.1.1
   ATP + Acetate → Acetyl adenylate + PPi  (cytosol)
   Genes: mik:FOE78_03555

11. Acetyl Adenylate:Coa Acetyltransferase (rxn33484_c), EC 6.2.1.1
   CoA + Acetyl adenylate ⇌ AMP + Acetyl-CoA + H+  (cytosol)
   Genes: mik:FOE78_03555